# Cell cycle organisation > mitosis and meiosis > chromosome segregation > centromere assembly and maintenance > histone H3 variant (CENH3)

Organism: Panicum hallii
Source: MapMan bin assignment (PLAZA 5.0)

Genes assigned to this bin (1):
- Pahal.3G234600

Identifier: 13.3.2.2.3
Parent bin: Cell cycle organisation > mitosis and meiosis > chromosome segregation > centromere assembly and maintenance
